Glycine biosynthesis in Naumannella cuiyingiana

Class: Amino-acid biosynthesis. Proteins placed by automatic annotation (unreviewed entries).

Sub-pathway: glycine from L-serine
Step 1 of 1: glycine hydroxymethyltransferase (EC 2.1.2.1). Genes: glyA (GGQ54_002150, A0A7Z0D9R6)
  (6R)-5,10-methylene-5,6,7,8-tetrahydrofolate + glycine + H2O = (6S)-5,6,7,8-tetrahydrofolate + L-serine [RHEA:15481]
